Pathway: Biosynthesis of unsaturated fatty acids - Aeromicrobium yanjiei
KEGG pathway aef01040
Organism: Aeromicrobium yanjiei (Prokaryotes > Bacteria > Actinomycetota > Aeromicrobium)
The steps and any description are KEGG's general ones. This genome's genes are matched to them by orthology.
Class: Metabolism > Lipid metabolism

Reactions:
- (6Z,9Z,12Z,15Z,18Z,21Z)-Tetracosahexaenoyl-CoA => (2E,6Z,9Z,12Z,15Z,18Z,21Z)-Tetracosaheptaenoyl-CoA. (6Z,9Z,12Z,15Z,18Z,21Z)-Tetracosahexaenoyl-CoA + Oxygen <=> (2E,6Z,9Z,12Z,15Z,18Z,21Z)-Tetracosaheptaenoyl-CoA + Hydrogen peroxide (R07934, EC 1.3.3.6). Catalysed by acyl-CoA oxidase: GEV26_16325.
- (6Z,9Z,12Z,15Z,18Z)-Tetracosapentaenoyl-CoA => (2E,6Z,9Z,12Z,15Z,18Z)-Tetracosahexaenoyl-CoA. (6Z,9Z,12Z,15Z,18Z)-Tetracosapentaenoyl-CoA + Oxygen <=> (2E,6Z,9Z,12Z,15Z,18Z)-Tetracosahexaenoyl-CoA + Hydrogen peroxide (R07950, EC 1.3.3.6). Catalysed by acyl-CoA oxidase: GEV26_16325.
- Palmitoyl-CoA => Hexadecanoic acid. Palmitoyl-CoA + H2O <=> CoA + Hexadecanoic acid (R01274, EC 3.1.2.20). Catalysed by acyl-CoA thioesterase II: GEV26_07760, GEV26_09660, GEV26_09735, GEV26_09245.
- Links Stearoyl-CoA and Oleoyl-CoA. Stearoyl-CoA + NADPH + H+ + Oxygen <=> Oleoyl-CoA + NADP+ + 2 H2O (R12048, EC 1.14.19.-). Catalysed by NADPH-dependent stearoyl-CoA 9-desaturase: GEV26_01255, GEV26_06335; stearoyl-CoA 9-desaturase NADPH oxidoreductase: GEV26_01260, GEV26_06340.
